Transport, Outer Membrane in Pseudomonas sagittaria JCM 18195
Subsystem of EMBL GEMs Pseudomonas sagittaria JCM 18195, a genome-scale metabolic model of Pseudomonas sagittaria JCM 18195. It holds 23 reactions and 12 genes.
The model file names no subsystems; reactions are grouped by the subsystem or pathway that their identifiers have in BiGG, VMH, KEGG or MetaCyc, so a group may be only a fragment of its pathway.

reaction | equation | compartment | EC | gene rule | PMID
3-methylbutanoic acid transport via diffusion (extracellular to periplasm) | 3-Methylbutanoic acid [extracellular space] <=> 3-Methylbutanoic acid [periplasm] | several | - | WP_092429264.1 or WP_092430821.1 | -
Arsenate transporter (extracellular to periplasm) | Arsenate [extracellular space] <=> Arsenate [periplasm] | several | - | WP_092429264.1 or WP_092430821.1 | -
Benzoate transport via diffusion (extracellular to periplasm) | Benzoate [extracellular space] <=> Benzoate [periplasm] | several | - | WP_092429264.1 or WP_092430821.1 or WP_092435142.1 | -
CHOLS LPAREN ex RPAREN | Choline sulfate [extracellular space] <=> Choline sulfate [periplasm] | several | - | WP_092432405.1 | -
Fatty acid (dodecanoate) transport via facilitated irreversible diffusion (extracellular to periplasm) | Dodecanoate (n-C12:0) [extracellular space] => Dodecanoate (n-C12:0) [periplasm] | several | - | WP_092430781.1 or WP_092435696.1 | -
Guanine transport via diffusion (extracellular to periplasm) | Guanine [extracellular space] <=> Guanine [periplasm] | several | - | WP_092429264.1 or WP_092430821.1 | -
Hexadecanoate transport via facilitated irreversible diffusion (extracellular to periplasm) | Hexadecanoate (n-C16:0) [extracellular space] => Hexadecanoate (n-C16:0) [periplasm] | several | - | WP_092430781.1 or WP_092435696.1 | -
Hexadecenoate transport via facilitated irreversible diffusion (extracellular to periplasm) | Hexadecenoate (n-C16:1) [extracellular space] => Hexadecenoate (n-C16:1) [periplasm] | several | - | WP_092430781.1 or WP_092435696.1 | -
4-hydroxyphenylacetate transport via diffusion (extracellular to periplasm) | 4-Hydroxyphenylacetate [extracellular space] <=> 4-Hydroxyphenylacetate [periplasm] | several | - | WP_092432015.1 | -
Xylt1 | M-Xylene [extracellular space] <=> M-Xylene [periplasm] | several | - | - | -
Octadecanoate transport via facilitated irreversible diffusion (extracellular to periplasm) | Octadecanoate (n-C18:0) [extracellular space] => Octadecanoate (n-C18:0) [periplasm] | several | - | WP_092430781.1 or WP_092435696.1 | -
Octadecenoate (n-C18:1) transport via facilitated irreversible diffusion (extracellular to periplasm) | Octadecenoate (n-C18:1) [extracellular space] => Octadecenoate (n-C18:1) [periplasm] | several | - | WP_092430781.1 or WP_092435696.1 | -
Oxalate:Formate antiporter (extracellular to periplasm) | Oxalate [extracellular space] <=> Oxalate [periplasm] | several | - | WP_092429264.1 or WP_092430821.1 | -
P Xylt1 | P-methyltoluene [extracellular space] <=> P-methyltoluene [periplasm] | several | - | - | -
Salmochelin S4 Fe III transport via ton system extracellular | H+ [periplasm] + Salmochelin-S4-Fe-III [extracellular space] => H+ [cytosol] + Salmochelin-S4-Fe-III [periplasm] | several | - | - | -
Toluene  outer membrane porin transport | Toluene [extracellular space] <=> Toluene [periplasm] | several | - | WP_092429264.1 or WP_092430821.1 or WP_092432064.1 | -
Tetradecanoate transport via facilitated irreversible diffusion (extracellular to periplasm) | Tetradecanoate (n-C14:0) [extracellular space] => Tetradecanoate (n-C14:0) [periplasm] | several | - | WP_092430781.1 or WP_092435696.1 | -
Tetradecenoate transport via facilitated irreversible diffusion (extracellular to periplasm) | Tetradecenoate (n-C14:1) [extracellular space] => Tetradecenoate (n-C14:1) [periplasm] | several | - | WP_092430781.1 or WP_092435696.1 | -
Vanillate transport via diffusion  extracellular to periplasm | Vanillate [extracellular space] <=> Vanillate [periplasm] | several | - | - | -
Novobiocin transport via diffusion (extracellular to periplasm) | Novobiocin [extracellular space] <=> Novobiocin [periplasm] | several | - | none (spontaneous) | -
Novobiocin transport via TolC system | H+ [periplasm] + Novobiocin [periplasm] => H+ [cytosol] + Novobiocin [extracellular space] | several | - | (WP_092429023.1 and WP_092429503.1 and WP_092429505.1) or (WP_092429503.1 and WP_092429505.1 and WP_092430847.1) | -
Rifampin transport via diffusion (extracellular to periplasm) | Rifampin [extracellular space] <=> Rifampin [periplasm] | several | - | none (spontaneous) | -
Rifampin transport via TolC system | H+ [periplasm] + Rifampin [periplasm] => H+ [cytosol] + Rifampin [extracellular space] | several | - | (WP_092429023.1 and WP_092429503.1 and WP_092429505.1) or (WP_092429503.1 and WP_092429505.1 and WP_092430847.1) | -

Genes: WP_092429264.1, WP_092430821.1, WP_092435142.1, WP_092432405.1, WP_092430781.1, WP_092435696.1, WP_092432015.1, WP_092429023.1, WP_092429503.1, WP_092429505.1, WP_092430847.1, WP_092432064.1